# Protein biosynthesis > translation initiation > Pre-Initiation Complex (PIC) module > eIF2 Met-tRNA binding factor activity > eIF2-regulatory factor (eIF5C)

Organism: Miscanthus sinensis
Source: MapMan bin assignment (PLAZA 5.0)

Genes assigned to this bin (2):
- Misin09G113800
- Misin10G098200

Identifier: 17.4.1.2.4
Parent bin: Protein biosynthesis > translation initiation > Pre-Initiation Complex (PIC) module > eIF2 Met-tRNA binding factor activity
